1,4-dihydroxy-2-naphthoate biosynthesis in Herbiconiux ginsengi

Class: Quinol/quinone metabolism. Proteins placed by automatic annotation (unreviewed entries).

Sub-pathway: 1,4-dihydroxy-2-naphthoate from chorismate
Step 2 of 7: 2-succinyl-5-enolpyruvyl-6-hydroxy-3-cyclohexene-1-carboxylic-acid synthase (EC 2.2.1.9). Genes: menD (SAMN05216554_0811, A0A1H3L3W9)
  isochorismate + 2-oxoglutarate + H(+) = 5-enolpyruvoyl-6-hydroxy-2-succinyl-cyclohex-3-ene-1-carboxylate + CO2 [RHEA:25593]
Step 4 of 7: o-succinylbenzoate synthase (EC 4.2.1.113). Genes: menC (SAMN05216554_0818, A0A1H3L426)
  (1R,6R)-6-hydroxy-2-succinyl-cyclohexa-2,4-diene-1-carboxylate = 2-succinylbenzoate + H2O [RHEA:10196]
Step 6 of 7: 1,4-dihydroxy-2-naphthoyl-CoA synthase (EC 4.1.3.36). Genes: menB (SAMN05216554_0817, A0A1H3L3Z0)
  2-succinylbenzoyl-CoA + H(+) = 1,4-dihydroxy-2-naphthoyl-CoA + H2O [RHEA:26562]

Not placed at a step:
Other members. Genes: SAMN05216554_4330 (A0A1H3TLS6)
